Organism: Galbibacter marinus. Proteins placed by automatic annotation (unreviewed entries).

Sub-pathway: 1,4-dihydroxy-2-naphthoate from chorismate
Step 2 of 7: 2-succinyl-5-enolpyruvyl-6-hydroxy-3-cyclohexene-1-carboxylic-acid synthase (EC 2.2.1.9). Genes: menD (I215_04435, K2PXH1)
  isochorismate + 2-oxoglutarate + H(+) = 5-enolpyruvoyl-6-hydroxy-2-succinyl-cyclohex-3-ene-1-carboxylate + CO2 [RHEA:25593]
Step 6 of 7: 1,4-dihydroxy-2-naphthoyl-CoA synthase (EC 4.1.3.36). Genes: menB (I215_04020, K2Q5H1)
  2-succinylbenzoyl-CoA + H(+) = 1,4-dihydroxy-2-naphthoyl-CoA + H2O [RHEA:26562]

Pathway: 1,4-dihydroxy-2-naphthoate biosynthesis (quinol/quinone metabolism) in Galbibacter marinus.
